Pathway: Cobalamin transport and metabolism - Natrinema sp. J7-2
KEGG pathway nat04980
Organism: Natrinema sp. J7-2 (Prokaryotes > Archaea > Methanobacteriota > Natrinema)
Genes are placed on KEGG's reference pathway by orthology. The organism may not use every step.
Only part of this genome's gene assignments is listed here.
Class: Organismal Systems > Digestive system

## Interactions and regulation (reference wiring, genes placed by orthology)
  NJ7G_1143 [MMAB] activates Cob(II)alamin by binding.
  Cobamide coenzyme binds NJ7G_3671 [MMAA].

## Genes
  NJ7G_1143: ATP/cobalamin adenosyltransferase [K00798; EC 2.5.1.17]
  NJ7G_3671: GTPase [K07588; EC 3.6.5.-]
